A KEGG organism pathway
Organism: Cercocebus atys (sooty mangabey) (Eukaryotes > Animals > Mammals > Primates)
Projected from a reference pathway through KEGG orthologs, so not all of it need apply to this organism.

Reaction sequence 1
1. L-Glutamate => 4-Aminobutanoate. L-Glutamate <=> 4-Aminobutanoate + CO2 (R00261, EC 4.1.1.15). Catalysed by glutamate decarboxylase: GAD1 (105579788), GAD2 (105583771).
2. 4-Aminobutanoate <=> Succinate semialdehyde. 4-Aminobutanoate + 2-Oxoglutarate <=> Succinate semialdehyde + L-Glutamate (R01648, EC 2.6.1.19). Catalysed by 4-aminobutyrate aminotransferase / (S)-3-amino-2-methylpropionate transaminase: ABAT (105572144).
3. Succinate semialdehyde => Succinate. Succinate semialdehyde + NAD+ + H2O <=> Succinate + NADH + H+ (R00713, EC 1.2.1.24). Catalysed by succinate-semialdehyde dehydrogenase: ALDH5A1 (105572617).

Reaction sequence 2 (genes listed for only part of it)
1. Acetyl-CoA <=> Acetoacetyl-CoA. 2 Acetyl-CoA <=> CoA + Acetoacetyl-CoA (R00238, EC 2.3.1.9). Catalysed by acetyl-CoA C-acetyltransferase: ACAT2 (105581323), ACAT1 (105588733).
2. Acetoacetyl-CoA + Acetyl-CoA => (S)-3-Hydroxy-3-methylglutaryl-CoA. (S)-3-Hydroxy-3-methylglutaryl-CoA + CoA <=> Acetyl-CoA + H2O + Acetoacetyl-CoA (R01978, EC 2.3.3.10). Catalysed by hydroxymethylglutaryl-CoA synthase: HMGCS1 (105583501), HMGCS2 (105599580).
3. (S)-3-Hydroxy-3-methylglutaryl-CoA => Acetoacetate + Acetyl-CoA. (S)-3-Hydroxy-3-methylglutaryl-CoA <=> Acetyl-CoA + Acetoacetate (R01360, EC 4.1.3.4). Catalysed by hydroxymethylglutaryl-CoA lyase: HMGCLL1 (105590044), HMGCL (105594991).
4. Acetoacetate <=> (R)-3-Hydroxybutanoate. (R)-3-Hydroxybutanoate + NAD+ <=> Acetoacetate + NADH + H+ (R01361, EC 1.1.1.30). Catalysed by 3-hydroxybutyrate dehydrogenase: BDH1 (105575149).
5. From the product of step 3: Acetoacetate => Acetone. Reaction R01366. No gene is listed for this step.

Further reactions
* Acetoacetate <=> Acetoacetyl-CoA. Succinyl-CoA + Acetoacetate <=> Succinate + Acetoacetyl-CoA (R00410, EC 2.8.3.5). Catalysed by 3-oxoacid CoA-transferase: OXCT1 (105583476), OXCT2 (105594720).
* Acetoacetate => Acetoacetyl-CoA. ATP + Acetoacetate + CoA <=> AMP + Diphosphate + Acetoacetyl-CoA (R01357, EC 6.2.1.16). Catalysed by acetoacetyl-CoA synthetase: AACS (105591028).
* Butanoyl-CoA => Crotonoyl-CoA. Butanoyl-CoA + FAD <=> FADH2 + Crotonoyl-CoA (R01175, EC 1.3.8.1). Catalysed by butyryl-CoA dehydrogenase: ACADS (105590951).
* Butanoic acid => Butanoyl-CoA. ATP + Butanoic acid + CoA <=> AMP + Diphosphate + Butanoyl-CoA (R01176, EC 6.2.1.2). Catalysed by medium-chain acyl-CoA synthetase: ACSM6 (105571918), ACSM4 (105583065), ACSM3 (105586470), 105586584, ACSM5 (105586603); medium-chain acyl-CoA ligase / lipoate-activating enzyme: ACSM1 (105586560).
* Crotonoyl-CoA <=> (S)-3-Hydroxybutanoyl-CoA. (S)-3-Hydroxybutanoyl-CoA <=> Crotonoyl-CoA + H2O (R03026, EC 4.2.1.17). Catalysed by enoyl-CoA hydratase: ECHS1 (105598982); enoyl-CoA hydratase / 3-hydroxyacyl-CoA dehydrogenase / 3,2-trans-enoyl-CoA isomerase: EHHADH (105573959); enoyl-CoA hydratase / long-chain 3-hydroxyacyl-CoA dehydrogenase: HADHA (105578503).
* (S)-3-Hydroxybutanoyl-CoA <=> Acetoacetyl-CoA. (S)-3-Hydroxybutanoyl-CoA + NAD+ <=> Acetoacetyl-CoA + NADH + H+ (R01975, EC 1.1.1.35). Catalysed by 3-hydroxyacyl-CoA dehydrogenase: HADH (105571410); enoyl-CoA hydratase / 3-hydroxyacyl-CoA dehydrogenase / 3,2-trans-enoyl-CoA isomerase: EHHADH.
* 2-Oxoglutarate => 2-Hydroxyglutarate. 2-Hydroxyglutarate + FAD <=> 2-Oxoglutarate + FADH2 (R03534, EC 1.1.99.2). Catalysed by 2-hydroxyglutarate dehydrogenase: L2HGDH (105586729).

The pathway described above: Butanoate metabolism - Cercocebus atys (sooty mangabey)
KEGG pathway caty00650
Class: Metabolism > Carbohydrate metabolism

Modules complete in this genome
* GABA (gamma-Aminobutyrate) shunt (M00027)
